AGORA2 Prevotella buccae D17: Beta-alanine metabolism
Organism: Prevotella buccae D17
5 reactions and 8 genes.
Reactions are grouped by the subsystem they have in other AGORA2 strains.

1. 2,3-diaminopropanoate ammonia-lyase (23DAPAL)
   2,3-diaminopropionate + Water <-> 2 Ammonium + Pyruvate  (cytoplasm)
   Genes: WP_004340101.1

2. N-(D-1-carboxyethyl)-beta-alanine:NAD+ oxidoreductase(beta-alanine-forming) (CEBALAOR)
   beta-Alanopine + Water + Nicotinamide adenine dinucleotide <-> beta-alanine + proton + Nicotinamide adenine dinucleotide - reduced + Pyruvate  (cytoplasm)
   Genes: HMPREF0649_RS12120 or WP_004342204.1

3. Aminobutyraldehyde Dehydrogenase (ABUTD), EC 1.2.1.-, 1.2.1.19, 1.2.1.3
   4-Aminobutanal + Water + Nicotinamide adenine dinucleotide -> 4-Aminobutanoate + 2 proton + Nicotinamide adenine dinucleotide - reduced  (cytoplasm)
   Genes: WP_004340104.1 or HMPREF0649_RS00490

4. Aspartate 1-Decarboxylase (ASP1DC), EC 4.1.1.11, 4.1.1.15
   L-aspartate + proton -> beta-alanine + Carbon dioxide  (cytoplasm)
   Genes: 575611.3.2257.peg

5. beta-Alanyl-CoA cmmonia-lyase (BACOAAL)
   beta-Alanyl-CoA <-> proton + Ammonium + acryloyl-CoA(4-)  (cytoplasm)
   Genes: HMPREF0649_RS11985 or WP_004343328.1